L-phenylalanine degradation in Neorhizobium galegae bv. orientalis str. HAMBI 540

Class: Amino-acid degradation. Proteins placed by automatic annotation (unreviewed entries).

Sub-pathway: acetoacetate and fumarate from L-phenylalanine
Step 1 of 6: phenylalanine 4-monooxygenase (EC 1.14.16.1). Genes: forM (RG540_CH11610, A0A068SM78)
  (6R)-L-erythro-5,6,7,8-tetrahydrobiopterin + L-phenylalanine + O2 = (4aS,6R)-4a-hydroxy-L-erythro-5,6,7,8-tetrahydrobiopterin + L-tyrosine [RHEA:20273]
Step 4 of 6: homogentisate 1,2-dioxygenase (EC 1.13.11.5). Genes: hmgA (RG540_CH23050, A0A068SQJ8)
  homogentisate + O2 = 4-maleylacetoacetate + H(+) [RHEA:15449]
